One subsystem of AGORA2 Prevotella sp C561, a genome-scale metabolic model of Prevotella sp C561, version 2.01: 6 reactions and 2 genes.
Reactions are grouped by the subsystem they have in other AGORA2 strains.

- 2-Oxoglutarate + L-isoleucine ⇌ 3-methyl-2-oxopentanoate + L-glutamate in the cytoplasm. Isoleucine Transaminase (EC 2.6.1.42), encoded by HMPREF0666_RS04730.
- 3-methyl-2-oxopentanoate + CoA + NAD+ → 2-methylbutanoyl-CoA(4-) + CO2 + NADH in the cytoplasm. 2-oxoisovalerate dehydrogenase (acylating; 3-methyl-2-oxopentanoate) (EC 1.2.1.25), no gene assigned.
- 2-Oxoglutarate + L-leucine ⇌ 4-methyl-2-oxopentanoate + L-glutamate in the cytoplasm. Leucine Transaminase (EC 2.6.1.42, 2.6.1.6, 2.6.1.67), encoded by HMPREF0666_RS04730.
- 4-methyl-2-oxopentanoate + CoA + NAD+ ⇌ CO2 + Isovaleryl-CoA + NADH in the cytoplasm. 2-oxoisovalerate dehydrogenase (acylating; 4-methyl-2-oxopentaoate) (EC 1.2.1.25), no gene assigned.
- 2-Oxoglutarate + L-valine ⇌ 3-methyl-2-oxobutanoate + L-glutamate in the cytoplasm. Valine Transaminase (EC 2.6.1.42, 2.6.1.6), encoded by HMPREF0666_RS04730.
- H+ + (S)-methylmalonyl-CoA(5-) → CO2 + Propanoyl-CoA in the cytoplasm. Methylmalonyl Coenzyme A Decarboxylase (EC 4.1.1.9), encoded by HMPREF0666_RS01810.

Genes: HMPREF0666_RS04730, HMPREF0666_RS01810

Subsystem: Valine, leucine, and isoleucine metabolism